Pathway: Pyrimidine metabolism - Haemophilus pittmaniae
KEGG pathway hpit00240
Organism: Haemophilus pittmaniae (Prokaryotes > Bacteria > other Gammaproteobacteria > Haemophilus)
Genes are placed on KEGG's reference pathway by orthology. The organism may not use every step.
Class: Metabolism > Nucleotide metabolism

Pyrimidine deoxyribonucleotide biosynthesis, UDP => dTTP (module M00938, complete in this genome)
Step 1: UDP => dUDP. dUDP + Thioredoxin disulfide + H2O <=> Thioredoxin + UDP (R02018, EC 1.17.4.1). Catalysed by ribonucleoside-diphosphate reductase alpha chain: nrdA (NCTC13334_01758); ribonucleoside-diphosphate reductase beta chain: nrdB (NCTC13334_01760).
Step 2: dUDP <=> dUTP. ATP + dUDP <=> ADP + dUTP (R02331, EC 2.7.4.6). Catalysed by nucleoside-diphosphate kinase: ndk (NCTC13334_01002).
Step 3: dUTP => dUMP. dUTP + H2O <=> dUMP + Diphosphate (R02100, EC 3.6.1.23). Catalysed by dUTP diphosphatase: dut (NCTC13334_00189).
Step 4: dUMP => dTMP. dUMP + 5,10-Methylenetetrahydrofolate <=> Dihydrofolate + dTMP (R02101, EC 2.1.1.45). Catalysed by thymidylate synthase: thyA (NCTC13334_00078).
Step 5: dTMP => dTDP. ATP + dTMP <=> ADP + dTDP (R02094, EC 2.7.4.9). Catalysed by dTMP kinase: tmk (NCTC13334_00496).
Step 6: dTDP <=> dTTP. ATP + dTDP <=> ADP + dTTP (R02093, EC 2.7.4.6). Catalysed by nucleoside-diphosphate kinase: ndk.

Pyrimidine ribonucleotide biosynthesis, UMP => UDP/UTP,CDP/CTP (module M00052, complete in this genome)
Step 1: UMP <=> UDP. ATP + UMP <=> ADP + UDP (R00158, EC 2.7.4.22). Catalysed by uridylate kinase: pyrH (NCTC13334_00828).
Step 2: UDP <=> UTP. ATP + UDP <=> ADP + UTP (R00156, EC 2.7.4.6). Catalysed by nucleoside-diphosphate kinase: ndk.
Step 3: UTP => CTP. ATP + UTP + Ammonia <=> ADP + Orthophosphate + CTP (R00571, EC 6.3.4.2). Catalysed by CTP synthase: pyrG (NCTC13334_00986). Alternatively: ATP + UTP + L-Glutamine + H2O <=> ADP + Orthophosphate + CTP + L-Glutamate (R00573, EC 6.3.4.2). Catalysed by CTP synthase: pyrG.
Step 4: CTP <=> CDP. ATP + CDP <=> ADP + CTP (R00570, EC 2.7.4.6). Catalysed by nucleoside-diphosphate kinase: ndk.

Deoxyribonucleotide biosynthesis, ADP/GDP/CDP/UDP => dATP/dGTP/dCTP/dUTP (module M00053, complete in this genome)
Step 1: ADP => dADP. dADP + Thioredoxin disulfide + H2O <=> Thioredoxin + ADP (R02017, EC 1.17.4.1). Catalysed by ribonucleoside-diphosphate reductase alpha chain: nrdA; ribonucleoside-diphosphate reductase beta chain: nrdB.
Step 2: dADP => dATP. ATP + dADP <=> ADP + dATP (R01137, EC 2.7.4.6). Catalysed by nucleoside-diphosphate kinase: ndk.
Step 3: New starting compound: GDP => dGDP. dGDP + Thioredoxin disulfide + H2O <=> GDP + Thioredoxin (R02019, EC 1.17.4.1). Catalysed by ribonucleoside-diphosphate reductase alpha chain: nrdA; ribonucleoside-diphosphate reductase beta chain: nrdB.
Step 4: dGDP => dGTP. ATP + dGDP <=> ADP + dGTP (R01857, EC 2.7.4.6). Catalysed by nucleoside-diphosphate kinase: ndk.
Step 5: New starting compound: CDP => dCDP. dCDP + Thioredoxin disulfide + H2O <=> Thioredoxin + CDP (R02024, EC 1.17.4.1). Catalysed by ribonucleoside-diphosphate reductase alpha chain: nrdA; ribonucleoside-diphosphate reductase beta chain: nrdB.
Step 6: dCDP <=> dCTP. ATP + dCDP <=> ADP + dCTP (R02326, EC 2.7.4.6). Catalysed by nucleoside-diphosphate kinase: ndk.
Step 7: New starting compound: UDP => dUDP. Reaction R02018 (nrdA, nrdB), as in step 1 of module M00938.
Step 8: dUDP <=> dUTP. Reaction R02331 (ndk), as in step 2 of module M00938.

De novo pyrimidine biosynthesis, glutamine (+ PRPP) => UMP (module M00051, partly present)
Step 1: L-Glutamine => Carbamoyl phosphate. 2 ATP + L-Glutamine + HCO3- + H2O <=> 2 ADP + Orthophosphate + L-Glutamate + Carbamoyl phosphate (R00575, EC 6.3.5.5). Catalysed by carbamoyl-phosphate synthase large subunit: carB (NCTC13334_00727); carbamoyl-phosphate synthase small subunit: carA (NCTC13334_00729).
Step 2: Carbamoyl phosphate => N-Carbamoyl-L-aspartate. Reaction R01397. No gene is listed for this step.
Step 3: N-Carbamoyl-L-aspartate <=> (S)-Dihydroorotate. Reaction R01993. No gene is listed for this step.
Step 4: (S)-Dihydroorotate <=> Orotate. (S)-Dihydroorotate + Quinone <=> Orotate + Hydroquinone (R01868, EC 1.3.5.2). Catalysed by dihydroorotate dehydrogenase: pyrD (NCTC13334_01615).
Step 5: Orotate + 5-Phospho-alpha-D-ribose 1-diphosphate <=> Orotidine 5'-phosphate. Orotidine 5'-phosphate + Diphosphate <=> Orotate + 5-Phospho-alpha-D-ribose 1-diphosphate (R01870, EC 2.4.2.10). Catalysed by orotate phosphoribosyltransferase: pyrE (NCTC13334_00208).
Step 6: Orotidine 5'-phosphate => UMP. Orotidine 5'-phosphate <=> UMP + CO2 (R00965, EC 4.1.1.23). Catalysed by orotidine-5'-phosphate decarboxylase: pyrF (NCTC13334_01415).

Further reactions
3-Oxopropanoate => 3-Hydroxypropanoate. 3-Hydroxypropanoate + NADP+ <=> 3-Oxopropanoate + NADPH + H+ (R09289, EC 1.1.1.-). Catalysed by 3-hydroxy acid dehydrogenase / malonic semialdehyde reductase: ydfG (NCTC13334_01782).
Uracil => UMP. UMP + Diphosphate <=> Uracil + 5-Phospho-alpha-D-ribose 1-diphosphate (R00966, EC 2.4.2.9). Catalysed by uracil phosphoribosyltransferase: upp (NCTC13334_01162); pyrimidine operon attenuation protein / uracil phosphoribosyltransferase: pyrR (NCTC13334_00499).
UMP => Uridine. UMP + H2O <=> Uridine + Orthophosphate (R00963, EC 3.1.3.5). Catalysed by 5'/3'-nucleotidase: surE (NCTC13334_00295); 5'-nucleotidase / UDP-sugar diphosphatase: ushA (NCTC13334_01206).
Uridine => UMP. ATP + Uridine <=> ADP + UMP (R00964, EC 2.7.1.48). Catalysed by uridine kinase: udk (NCTC13334_01851).
UMP => Uracil. UMP + H2O <=> Uracil + D-Ribose 5-phosphate (R12955, EC 3.2.2.10). Catalysed by pyrimidine/purine-5'-nucleotide nucleosidase: ygdH (NCTC13334_01564).
Uridine => UMP. UTP + Uridine <=> UDP + UMP (R00967). Catalysed by uridine kinase: udk.
Uridine => UMP. GTP + Uridine <=> GDP + UMP (R00968, EC 2.7.1.48). Catalysed by uridine kinase: udk.
Uridine => UMP. ITP + Uridine <=> IDP + UMP (R00970). Catalysed by uridine kinase: udk.
Uridine <=> Uracil. Uridine + Orthophosphate <=> Uracil + alpha-D-Ribose 1-phosphate (R01876, EC 2.4.2.3). Catalysed by uridine phosphorylase: udp (NCTC13334_00643).
Uridine => UMP. dGTP + Uridine <=> dGDP + UMP (R01880). Catalysed by uridine kinase: udk.
Uridine => UMP. dTTP + Uridine <=> dTDP + UMP (R02097). Catalysed by uridine kinase: udk.
Uridine => UMP. dCTP + Uridine <=> dCDP + UMP (R02327). Catalysed by uridine kinase: udk.
Uridine => UMP. dUTP + Uridine <=> dUDP + UMP (R02332). Catalysed by uridine kinase: udk.
dUMP => dUDP. ATP + dUMP <=> ADP + dUDP (R02098, EC 2.7.4.9). Catalysed by dTMP kinase: tmk.
dUMP => Deoxyuridine. dUMP + H2O <=> Deoxyuridine + Orthophosphate (R02102, EC 3.1.3.5, 3.1.3.89). Catalysed by 5'/3'-nucleotidase: surE; 5'-deoxynucleotidase: yfbR (NCTC13334_01255); 5'-nucleotidase / UDP-sugar diphosphatase: ushA.
Deoxyuridine => dUMP. ATP + Deoxyuridine <=> ADP + dUMP (R02099, EC 2.7.1.21). Catalysed by thymidine kinase: tdk (NCTC13334_00405).
Deoxyuridine <=> Uracil. Deoxyuridine + Orthophosphate <=> Uracil + 2-Deoxy-D-ribose 1-phosphate (R02484, EC 2.4.2.3). Catalysed by uridine phosphorylase: udp.
dTMP => Thymidine. dTMP + H2O <=> Thymidine + Orthophosphate (R01569, EC 3.1.3.5, 3.1.3.89). Catalysed by 5'/3'-nucleotidase: surE; 5'-deoxynucleotidase: yfbR; 5'-nucleotidase / UDP-sugar diphosphatase: ushA.
Thymidine => dTMP. ATP + Thymidine <=> ADP + dTMP (R01567, EC 2.7.1.21). Catalysed by thymidine kinase: tdk.
dTMP => Thymine. dTMP + H2O <=> Thymine + 2-Deoxy-D-ribose 1-phosphate (R12956, EC 3.2.2.10). Catalysed by pyrimidine/purine-5'-nucleotide nucleosidase: ygdH.
dTTP => dTMP. dTTP + H2O <=> dTMP + Diphosphate (R11323, EC 3.6.1.9). Catalysed by nucleoside triphosphate diphosphatase: mazG (NCTC13334_00467).
UTP => UMP. UTP + H2O <=> UMP + Diphosphate (R00662, EC 3.6.1.9). Catalysed by nucleoside triphosphate diphosphatase: mazG.
UTP => dUTP. UTP + Formate <=> dUTP + CO2 + H2O (R11635, EC 1.1.98.6). Catalysed by ribonucleoside-triphosphate reductase (formate): nrdD (NCTC13334_01424).
CTP => CMP. CTP + H2O <=> CMP + Diphosphate (R00515, EC 3.6.1.9). Catalysed by nucleoside triphosphate diphosphatase: mazG.
CMP => Cytosine. CMP + H2O <=> Cytosine + D-Ribose 5-phosphate (R00510, EC 3.2.2.10). Catalysed by pyrimidine/purine-5'-nucleotide nucleosidase: ygdH.
Cytidine => CMP. ATP + Cytidine <=> ADP + CMP (R00513, EC 2.7.1.48). Catalysed by uridine kinase: udk.
CMP => Cytidine. CMP + H2O <=> Cytidine + Orthophosphate (R00511, EC 3.1.3.5). Catalysed by 5'/3'-nucleotidase: surE; 5'-nucleotidase / UDP-sugar diphosphatase: ushA.
Cytidine => CMP. UTP + Cytidine <=> UDP + CMP (R00516). Catalysed by uridine kinase: udk.
CMP <=> CDP. ATP + CMP <=> ADP + CDP (R00512, EC 2.7.4.25). Catalysed by CMP/dCMP kinase: cmk (NCTC13334_01410).
dCMP => Deoxycytidine. dCMP + H2O <=> Deoxycytidine + Orthophosphate (R01664, EC 3.1.3.5, 3.1.3.89). Catalysed by 5'/3'-nucleotidase: surE; 5'-deoxynucleotidase: yfbR; 5'-nucleotidase / UDP-sugar diphosphatase: ushA.
dCMP <=> dCDP. ATP + dCMP <=> ADP + dCDP (R01665, EC 2.7.4.25). Catalysed by CMP/dCMP kinase: cmk.
2'-Deoxy-5-hydroxymethylcytidine-5'-diphosphate => 2'-Deoxy-5-hydroxymethylcytidine-5'-triphosphate. 2'-Deoxy-5-hydroxymethylcytidine-5'-diphosphate + ATP <=> 2'-Deoxy-5-hydroxymethylcytidine-5'-triphosphate + ADP (R00139, EC 2.7.4.6). Catalysed by nucleoside-diphosphate kinase: ndk.
Deoxycytidine => Deoxyuridine. Deoxycytidine + H2O <=> Deoxyuridine + Ammonia (R02485, EC 3.5.4.5). Catalysed by cytidine deaminase: cdd (NCTC13334_01611).
dCTP => dUTP. dCTP + H2O <=> dUTP + Ammonia (R02325, EC 3.5.4.13). Catalysed by dCTP deaminase: dcd (NCTC13334_01852).
Cytidine => CMP. GTP + Cytidine <=> GDP + CMP (R00517, EC 2.7.1.48). Catalysed by uridine kinase: udk.
Cytidine => CMP. dATP + Cytidine <=> dADP + CMP (R01548). Catalysed by uridine kinase: udk.
Cytidine => Uridine. Cytidine + H2O <=> Uridine + Ammonia (R01878, EC 3.5.4.5). Catalysed by cytidine deaminase: cdd.
Cytidine => CMP. dGTP + Cytidine <=> dGDP + CMP (R02091). Catalysed by uridine kinase: udk.
Cytidine => CMP. dCTP + Cytidine <=> dCDP + CMP (R02371). Catalysed by uridine kinase: udk.
Cytidine => CMP. dUTP + Cytidine <=> dUDP + CMP (R02372). Catalysed by uridine kinase: udk.
CTP => dCTP. CTP + Formate <=> dCTP + CO2 + H2O (R11636, EC 1.1.98.6). Catalysed by ribonucleoside-triphosphate reductase (formate): nrdD.
2',3'-Cyclic UMP => 3'-UMP. 2',3'-Cyclic UMP + H2O <=> 3'-UMP (R03538, EC 3.1.4.16). Catalysed by 2',3'-cyclic-nucleotide 2'-phosphodiesterase / 3'-nucleotidase: cpdB (NCTC13334_00690).
3'-UMP => Uridine. 3'-UMP + H2O <=> Uridine + Orthophosphate (R01877, EC 3.1.3.6). Catalysed by 2',3'-cyclic-nucleotide 2'-phosphodiesterase / 3'-nucleotidase: cpdB; 5'/3'-nucleotidase: surE.
2',3'-Cyclic CMP => 3'-CMP. 2',3'-Cyclic CMP + H2O <=> 3'-CMP (R03929, EC 3.1.4.16). Catalysed by 2',3'-cyclic-nucleotide 2'-phosphodiesterase / 3'-nucleotidase: cpdB.
3'-CMP => Cytidine. 3'-CMP + H2O <=> Cytidine + Orthophosphate (R02370, EC 3.1.3.6). Catalysed by 2',3'-cyclic-nucleotide 2'-phosphodiesterase / 3'-nucleotidase: cpdB; 5'/3'-nucleotidase: surE.

Modules complete in this genome
Pyrimidine ribonucleotide biosynthesis, UMP => UDP/UTP,CDP/CTP (M00052)
Deoxyribonucleotide biosynthesis, ADP/GDP/CDP/UDP => dATP/dGTP/dCTP/dUTP (M00053)
Pyrimidine deoxyribonucleotide biosynthesis, UDP => dTTP (M00938)
